D-tagatose 6-phosphate degradation in Photobacterium profundum SS9

Class: Carbohydrate metabolism. Proteins placed by automatic annotation (unreviewed entries).

Other members. Genes: CPE2626 (PBPRB1043, Q6LIG5), C2620 (PBPRB1037, Q6LIH1), CPE2626 (PBPRB0157, Q6LKX8), SCO5848 (PBPRB0141, Q6LL77)
